# Protein modification > glycosylation > N-linked glycosylation

Organism: Physcomitrium patens
Source: MapMan bin assignment (PLAZA 5.0)

Protein modification > glycosylation > N-linked glycosylation > dolichol-phosphate biosynthesis (5):
- LOC112272653 (uncharacterized LOC112272653)
- LOC112286543 (dehydrodolichyl diphosphate synthase 2)
- LOC112290520 (dolichol kinase EVAN)
- LOC112291030 (uncharacterized LOC112291030)
- LOC112294840 (polyprenal reductase 2)

Protein modification > glycosylation > N-linked glycosylation > DPMS dolichol-phosphate-mannose synthase complex (4):
LOC112274769 LOC112290205 Pp3c15_25421 LOC112273050

Protein modification > glycosylation > N-linked glycosylation > dolichol-phosphate-glucose synthase (ALG5) (2):
LOC112279491, LOC112283785

Protein modification > glycosylation > N-linked glycosylation > dolichol-phosphate-linked oligosaccharide precursor assembly (13):
LOC112275208 LOC112279140 LOC112280910 LOC112283768 LOC112287567 LOC112289050 LOC112289303 LOC112290918 LOC112293228 LOC112295169 LOC112295252 LOC112295718 LOC141044364

Protein modification > glycosylation > N-linked glycosylation > oligosaccharyl transferase (OST) complex (12):
- LOC112273312 (dolichyl-diphosphooligosaccharide--protein glycosyltransferase subunit 1A)
- LOC112274582 (dolichyl-diphosphooligosaccharide--protein glycosyltransferase subunit 4B)
- LOC112276933 (dolichyl-diphosphooligosaccharide--protein glycosyltransferase 48 kDa subunit)
- LOC112277812 (putative dolichyl-diphosphooligosaccharide--protein glycosyltransferase subunit 3B)
- LOC112280352 (putative dolichyl-diphosphooligosaccharide--protein glycosyltransferase subunit 3B)
- LOC112284433 (dolichyl-diphosphooligosaccharide--protein glycosyltransferase subunit DAD1)
- LOC112285136 (dolichyl-diphosphooligosaccharide--protein glycosyltransferase subunit 2)
- LOC112287750 (putative dolichyl-diphosphooligosaccharide--protein glycosyltransferase subunit 3)
- LOC112289583 (dolichyl-diphosphooligosaccharide--protein glycosyltransferase subunit STT3A)
- LOC112293215 (dolichyl-diphosphooligosaccharide--protein glycosyltransferase subunit DAD1)
- LOC112294537 (dolichyl-diphosphooligosaccharide--protein glycosyltransferase subunit STT3B)
- Pp3c12_3390

Protein modification > glycosylation > N-linked glycosylation > complex N-glycan maturation (13):
LOC112275256, LOC112286128, LOC112295359, LOC112289173, LOC112296109, LOC112289032, LOC112291590, Pp3c12_4490, LOC112275318, LOC112276117, LOC112275693, LOC112288886, LOC112276346

Protein modification > glycosylation > N-linked glycosylation > paucimannosidic N-glycan formation (3):
LOC112289256 LOC112295355 Pp3c4_20610

Identifier: 18.1.1
Parent bin: Protein modification > glycosylation
Child terms with annotated genes: Protein modification > glycosylation > N-linked glycosylation > dolichol-phosphate biosynthesis (5); Protein modification > glycosylation > N-linked glycosylation > DPMS dolichol-phosphate-mannose synthase complex (4); Protein modification > glycosylation > N-linked glycosylation > dolichol-phosphate-glucose synthase (ALG5) (2); Protein modification > glycosylation > N-linked glycosylation > dolichol-phosphate-linked oligosaccharide precursor assembly (13); Protein modification > glycosylation > N-linked glycosylation > oligosaccharyl transferase (OST) complex (12); Protein modification > glycosylation > N-linked glycosylation > complex N-glycan maturation (13); Protein modification > glycosylation > N-linked glycosylation > paucimannosidic N-glycan formation (3)
